Protoheme biosynthesis in Alishewanella agri BL06

Class: Porphyrin-containing compound metabolism. Proteins placed by automatic annotation (unreviewed entries).

Sub-pathway: protoheme from protoporphyrin-IX
Step 1 of 1: protoporphyrin ferrochelatase (EC 4.98.1.1); coproporphyrin ferrochelatase (EC 4.99.1.9). Genes: hemH (AGRI_04957, I8UBR6)
  heme b + 2 H(+) = protoporphyrin IX + Fe(2+) [RHEA:22584]
  Fe-coproporphyrin III + 2 H(+) = coproporphyrin III + Fe(2+) [RHEA:49572]
